Fatty acid biosynthesis (plastidial) in Solanum lycopersicum

Organism: Solanum lycopersicum. PlantSEED functional roles with their genes and reactions; genes were assigned by protein similarity to curated Arabidopsis enzymes.

Acetyl-coenzyme A carboxyl transferase alpha chain (EC 6.4.1.2)
  genes: LOC101256513 (Solyc09g013080.2.1), LOC101248139 (Solyc01g094340.2.1)
  ATP + Acetyl-CoA + H2CO3 <=> ADP + Phosphate + H+ + Malonyl-CoA
Acetyl-coenzyme A carboxyl transferase beta chain (EC 6.4.1.2)
  genes: Solyc09g091410.1.1, Solyc04g039830.1.1, Solyc04g039820.1.1, Solyc01g007340.2.1, Solyc02g032810.1.1, Solyc00g017930.1.1, Solyc01g017200.1.1
  ATP + Acetyl-CoA + H2CO3 <=> ADP + Phosphate + H+ + Malonyl-CoA
Acetyl-coenzyme A carboxyl transferase domain of homomeric ACCase (EC 6.4.1.2)
  genes: LOC101250973 (Solyc12g056940.1.1)
  ATP + Acetyl-CoA + H2CO3 <=> ADP + Phosphate + H+ + Malonyl-CoA
Biotin carboxyl carrier domain of homomeric Acetyl-CoA carboxylase
  genes: LOC101250973 (Solyc12g056940.1.1)
  ATP + Acetyl-CoA + H2CO3 <=> ADP + Phosphate + H+ + Malonyl-CoA
Biotin carboxylase domain of homomeric ACCase (EC 6.3.4.14)
  genes: LOC101250973 (Solyc12g056940.1.1)
  ATP + Acetyl-CoA + H2CO3 <=> ADP + Phosphate + H+ + Malonyl-CoA
Enoyl-[acyl-carrier-protein] reductase [NADH] (EC 1.3.1.9)
  genes: LOC101248511 (Solyc01g006450.2.1), LOC101252237 (Solyc10g078740.1.1)
  NAD + Octanoyl-ACP <=> NADH + H+ + (2E)-Octenoyl-[acp]
  NADH + (2E)-Octadecenoyl-[acp] <=> NAD + Stearoyl-[acyl-carrier protein]
  NAD + Hexanoyl-ACP <=> NADH + H+ + (2E)-Hexenoyl-[acp]
  NADH + H+ + Crotonyl-ACPs <=> NAD + Butyryl-ACP
  NAD + Cis-vaccenoyl-ACPs <=> NADH + H+ + a cis-vaccen-2-enoyl-[acp]
  NAD + Myristoyl-ACPs <=> NADH + 2 H+ + (2E)-Tetradecenoyl-[acp]
  NADH + H+ + (2E)-Hexadecenoyl-[acp] <=> NAD + Palmitoyl-ACP
  NAD + Dodecanoyl-ACP <=> NADH + 2 H+ + (2E)-Dodecenoyl-[acp]
  NAD + Decanoyl-ACP <=> NADH + H+ + Trans-D2-decenoyl-ACPs
3-hydroxyacyl-[acyl-carrier-protein] dehydratase, FabZ form (EC 4.2.1.59)
  genes: LOC101266461 (Solyc01g105060.2.1)
  R-3-hydroxy-cis-vaccenoyl-ACPs <=> H2O + a cis-vaccen-2-enoyl-[acp]
  (R)-3-Hydroxydecanoyl-[acyl-carrier protein] <=> H2O + Trans-D2-decenoyl-ACPs
  R-3-Hydroxypalmitoyl-ACPs <=> H2O + H+ + (2E)-Hexadecenoyl-[acp]
  D-3-Hydroxydodecanoyl-[acp] <=> H2O + (2E)-Dodecenoyl-[acp]
  3-Hydroxy-octanoyl-ACPs <=> H2O + (2E)-Octenoyl-[acp]
  D-3-Hydroxyhexanoyl-[acp] <=> H2O + (2E)-Hexenoyl-[acp]
  Beta-3-hydroxybutyryl-ACPs <=> H2O + Crotonyl-ACPs
  HMA <=> H2O + (2E)-Tetradecenoyl-[acp]
  R-3-hydroxystearoyl-ACPs <=> H2O + (2E)-Octadecenoyl-[acp]
3-oxoacyl-[acyl-carrier protein] reductase (EC 1.1.1.100)
  genes: LOC101255205 (Solyc06g071910.2.1), Solyc00g049920.1.1, LOC101260342 (Solyc05g014560.2.1)
  NADP + (R)-3-Hydroxydecanoyl-[acyl-carrier protein] <=> NADPH + H+ + 3-oxodecanoyl-acp
  NADP + R-3-hydroxy-cis-vaccenoyl-ACPs <=> NADPH + H+ + 3-oxo-cis-vaccenoyl-ACPs
  NADPH + H+ + Acetoacetyl-ACP <=> NADP + Beta-3-hydroxybutyryl-ACPs
  NADP + D-3-Hydroxydodecanoyl-[acp] <=> NADPH + 3-oxododecanoyl-acp
  NADP + R-3-hydroxystearoyl-ACPs <=> NADPH + H+ + 3-Oxostearoyl-[acp]
  NADP + D-3-Hydroxyhexanoyl-[acp] <=> NADPH + 3-Oxohexanoyl-[acp]
  NADP + 3-Hydroxy-octanoyl-ACPs <=> NADPH + H+ + 3-oxooctanoyl-acp
  NADP + HMA <=> NADPH + 3-oxotetradecanoyl-acp
  NADP + R-3-Hydroxypalmitoyl-ACPs <=> NADPH + H+ + 3-oxohexadecanoyl-acp
Malonyl CoA-acyl carrier protein transacylase (EC 2.3.1.39)
  genes: LOC101249116 (Solyc01g006980.2.1)
  H+ + Malonyl-CoA + ACP <=> CoA + Malonyl-acyl-carrierprotein-
3-oxoacyl-[acyl-carrier-protein] synthase, KASI (EC 2.3.1.41)
  genes: LOC101267959 (Solyc02g070790.2.1), LOC101264039 (Solyc08g016170.2.1), LOC101251311 (Solyc08g082620.2.1)
  Butyryl-ACP + Malonyl-acyl-carrierprotein- <=> CO2 + 3-Oxohexanoyl-[acp] + ACP
  Octanoyl-ACP + Malonyl-acyl-carrierprotein- <=> CO2 + 3-oxodecanoyl-acp + ACP
  Malonyl-acyl-carrierprotein- + Palmitoleoyl-ACPs <=> CO2 + ACP + 3-oxo-cis-vaccenoyl-ACPs
  Dodecanoyl-ACP + Malonyl-acyl-carrierprotein- <=> CO2 + 3-oxotetradecanoyl-acp + ACP
  Malonyl-acyl-carrierprotein- + Myristoyl-ACPs <=> CO2 + 3-oxohexadecanoyl-acp + ACP
  H+ + Hexanoyl-ACP + Malonyl-acyl-carrierprotein- <=> CO2 + 3-oxooctanoyl-acp + ACP
  Decanoyl-ACP + Malonyl-acyl-carrierprotein- <=> CO2 + 3-oxododecanoyl-acp + ACP
Long-chain-fatty-acid--CoA ligase (EC 6.2.1.3)
  genes: LOC101259176 (Solyc08g008310.2.1), LOC101246288 (Solyc01g095750.2.1), LOC101257097 (Solyc08g082280.2.1), LOC101244443 (Solyc11g018580.1.1), LOC101259379 (Solyc01g109180.2.1), LOC101262955 (Solyc01g079240.2.1), LOC101264646 (Solyc07g045290.2.1), Solyc12g009040.1.1, LOC101255334 (Solyc09g075770.1.1), Solyc09g075790.2.1, LOC101268145 (Solyc01g099100.2.1)
  ATP + CoA + octanoate <=> PPi + AMP + Octanoyl-CoA
  ATP + CoA + Decanoate <=> PPi + AMP + Decanoyl-CoA
  ATP + CoA + Linoleate <=> PPi + AMP + Linoleoyl-CoA
  ATP + CoA + Palmitate <=> PPi + AMP + Palmitoyl-CoA
  ATP + CoA + Myristic acid <=> PPi + AMP + Myristoyl-CoA
  ATP + CoA + ocdca <=> PPi + AMP + strcoa
  ATP + CoA + Oleate <=> PPi + AMP + cis-octadec-9-enoyl-coa
  ATP + CoA + Nervonic acid <=> PPi + AMP + Nervonoyl-CoA
  ATP + CoA + Docosanoate <=> PPi + AMP + Behenoyl-CoA
Acyl-CoA thioesterase II (EC 3.1.2.-)
  genes: LOC101252120 (Solyc01g094550.2.1), LOC101251817 (Solyc01g094530.2.1)
  H2O + Palmitoyl-CoA => CoA + H+ + Palmitate
  H2O + cis-octadec-9-enoyl-coa => CoA + H+ + Oleate
  H2O + strcoa => CoA + H+ + ocdca
  H2O + Lauroyl-CoA => CoA + H+ + ddca
Palmitoyl-[acyl carrier protein] thioesterase (EC 3.1.2.-)
  genes: LOC101261397 (Solyc03g097390.2.1), LOC101245130 (Solyc12g006930.1.1), Solyc05g008570.1.1
  H2O + Palmitoyl-ACP <=> Palmitate + ACP
Oleoyl-[acyl carrier protein] thioesterase (EC 3.1.2.14)
  genes: LOC101249278 (Solyc06g083380.2.1), LOC101261397 (Solyc03g097390.2.1), LOC101245130 (Solyc12g006930.1.1), Solyc05g008570.1.1
  H2O + H+ + Oleoyl-ACPs <=> Oleate + ACP
  H2O + Cis-vaccenoyl-ACPs <=> H+ + ACP + (Z)-11-octadecenoic acid
Stearoyl-[acyl carrier protein] thioesterase (EC 3.1.2.-)
  genes: LOC101261397 (Solyc03g097390.2.1), LOC101245130 (Solyc12g006930.1.1), Solyc05g008570.1.1
  H2O + Stearoyl-[acyl-carrier protein] <=> ocdca + ACP
3-oxoacyl-[acyl-carrier-protein] synthase, KASIII (EC 2.3.1.180)
  genes: LOC101249057 (Solyc03g097470.2.1), LOC101244208 (Solyc08g006560.2.1)
  Acetyl-CoA + Malonyl-acyl-carrierprotein- <=> CoA + CO2 + Acetoacetyl-ACP
3-oxoacyl-[acyl-carrier-protein] synthase, KASII (EC 2.3.1.179)
  genes: Solyc12g009260.1.1, Solyc03g122100.1.1, LOC101256463 (Solyc03g122120.2.1)
  2 H+ + Malonyl-CoA + Palmitoyl-ACP <=> CoA + CO2 + 3-Oxostearoyl-[acp]

Class: Fatty acids

MetaCyc pathways covered: fatty acid elongation -- saturated; fatty acid biosynthesis initiation I; long-chain fatty acid activation; oleate biosynthesis I (plants); palmitate biosynthesis II (bacteria and plants); stearate biosynthesis II (bacteria and plants)